Organism: Arabidopsis thaliana
Source: AraCyc 15.0
This pathway was predicted computationally in this organism.

Reactions in order:
1. L-homocysteine + L-serine => H2O + L-cystathionine (EC 4.2.1.22)
   enzyme: cystathionine β-synthase, encoded by AT1G55880.1; evidence: computational
   follows step 2
2. L-cystathionine => H+ + 2-aminoprop-2-enoate + L-homocysteine (EC 4.4.1.8)
   enzyme: AT4G23590.1, encoded by AT4G23590.1
   enzyme: AT3G57050.1, encoded by AT3G57050.1; evidence: computational
3. L-cystathionine => H+ + (2Z)-2-aminobut-2-enoate + L-cysteine
   enzyme: AT5G28030.1, encoded by DES1 (AT5G28030)
   follows step 1

Genes (5): AT1G55880, AT4G23590, CBL, DES1, CORI3

Pathway name: L-homocysteine and L-cysteine interconversion

Identifier: PWY-801
Synonyms: transsulfuration pathway
Pathway class: L-cysteine Biosynthesis; Interconversions
Linked pathways: L-cysteine -> L-cysteine biosynthesis I
Evidence: computational

Summary:
Supporting evidence for this pathway in Arabidopsis thaliana col: Enzyme(s) that catalyzes one or more of the key reactions in this pathway were predicted in Arabidopsis thaliana col. 

Summary from MetaCyc:

Trans-sulfuration pathways allow the interconversion of L-homocysteine and L-cysteine via L-cystathionine. In contrast to enteric bacteria and mammals, Saccharomyces cerevisiae has two transsulfuration pathways employing two separate sets of enzymes [PMID 9409150].
